Pathway: Pyrimidine metabolism - Pseudodesulfovibrio methanolicus
KEGG pathway pmen00240
Organism: Pseudodesulfovibrio methanolicus (Prokaryotes > Bacteria > Thermodesulfobacteriota > Pseudodesulfovibrio)
The steps and any description are KEGG's general ones. This genome's genes are matched to them by orthology.
Only part of this genome's gene assignments is listed here.
Class: Metabolism > Nucleotide metabolism

Pyrimidine ribonucleotide biosynthesis, UMP => UDP/UTP,CDP/CTP (module M00052, complete in this genome):
(1) UMP <=> UDP. ATP + UMP <=> ADP + UDP (R00158, EC 2.7.4.22). Catalysed by uridylate kinase: pyrH (V8V93_09455).
(2) UDP <=> UTP. ATP + UDP <=> ADP + UTP (R00156, EC 2.7.4.6). Catalysed by nucleoside-diphosphate kinase: ndk (V8V93_12365).
(3) UTP => CTP. ATP + UTP + Ammonia <=> ADP + Orthophosphate + CTP (R00571, EC 6.3.4.2). Catalysed by CTP synthase: V8V93_12555. Alternatively: ATP + UTP + L-Glutamine + H2O <=> ADP + Orthophosphate + CTP + L-Glutamate (R00573, EC 6.3.4.2). Catalysed by CTP synthase: V8V93_12555.
(4) CTP <=> CDP. ATP + CDP <=> ADP + CTP (R00570, EC 2.7.4.6). Catalysed by nucleoside-diphosphate kinase: ndk.

Pyrimidine deoxyribonucleotide biosynthesis, UDP => dTTP (module M00938, partly present):
(1) UDP => dUDP. Reaction R02018.
(2) dUDP <=> dUTP. ATP + dUDP <=> ADP + dUTP (R02331, EC 2.7.4.6). Catalysed by nucleoside-diphosphate kinase: ndk.
(3) dUTP => dUMP. dUTP + H2O <=> dUMP + Diphosphate (R02100, EC 3.6.1.23). Catalysed by dUTP diphosphatase: dut (V8V93_12305).
(4) dUMP => dTMP. dUMP + 5,10-Methylenetetrahydrofolate <=> Dihydrofolate + dTMP (R02101, EC 2.1.1.45). Catalysed by thymidylate synthase: V8V93_14615. Alternatively: 5,10-Methylenetetrahydrofolate + dUMP + NADPH + H+ <=> Tetrahydrofolate + dTMP + NADP+ (R06613, EC 2.1.1.148). Catalysed by thymidylate synthase (FAD): thyX (V8V93_09405).
(5) dTMP => dTDP. ATP + dTMP <=> ADP + dTDP (R02094, EC 2.7.4.9). Catalysed by dTMP kinase: tmk (V8V93_11070).
(6) dTDP <=> dTTP. ATP + dTDP <=> ADP + dTTP (R02093, EC 2.7.4.6). Catalysed by nucleoside-diphosphate kinase: ndk.

Further reactions:
* 5,6-Dihydrouracil <=> 3-Ureidopropionate. 5,6-Dihydrouracil + H2O <=> 3-Ureidopropionate (R02269, EC 3.5.2.2). Catalysed by dihydropyrimidinase: hydA (V8V93_17135).
* (R)-5,6-Dihydrothymine <=> (R)-3-Ureidoisobutyrate. (R)-5,6-Dihydrothymine + H2O <=> (R)-3-Ureidoisobutyrate (R03055, EC 3.5.2.2). Catalysed by dihydropyrimidinase: hydA.
* L-Glutamine => Carbamoyl phosphate. 2 ATP + L-Glutamine + HCO3- + H2O <=> 2 ADP + Orthophosphate + L-Glutamate + Carbamoyl phosphate (R00575, EC 6.3.5.5). Catalysed by carbamoyl-phosphate synthase large subunit: carB (V8V93_14800); carbamoyl-phosphate synthase small subunit: carA (V8V93_08900).
* Orotate + 5-Phospho-alpha-D-ribose 1-diphosphate <=> Orotidine 5'-phosphate. Orotidine 5'-phosphate + Diphosphate <=> Orotate + 5-Phospho-alpha-D-ribose 1-diphosphate (R01870, EC 2.4.2.10). Catalysed by orotate phosphoribosyltransferase: pyrE (V8V93_06540).
* Orotidine 5'-phosphate => UMP. Orotidine 5'-phosphate <=> UMP + CO2 (R00965, EC 4.1.1.23). Catalysed by orotidine-5'-phosphate decarboxylase: pyrF (V8V93_08770).
* Uracil => UMP. UMP + Diphosphate <=> Uracil + 5-Phospho-alpha-D-ribose 1-diphosphate (R00966, EC 2.4.2.9). Catalysed by uracil phosphoribosyltransferase: upp (V8V93_08625); pyrimidine operon attenuation protein / uracil phosphoribosyltransferase: pyrR (V8V93_19175).
* UMP => Uridine. UMP + H2O <=> Uridine + Orthophosphate (R00963, EC 3.1.3.5). Catalysed by 5'/3'-nucleotidase: surE (V8V93_11080).
* dUMP => dUDP. ATP + dUMP <=> ADP + dUDP (R02098, EC 2.7.4.9). Catalysed by dTMP kinase: tmk.
* dUMP => Deoxyuridine. dUMP + H2O <=> Deoxyuridine + Orthophosphate (R02102, EC 3.1.3.5). Catalysed by 5'/3'-nucleotidase: surE.
* Deoxyuridine <=> Uracil. Deoxyuridine + Orthophosphate <=> Uracil + 2-Deoxy-D-ribose 1-phosphate (R02484, EC 2.4.2.4). Catalysed by thymidine phosphorylase: deoA (V8V93_03025).
* dTMP => Thymidine. dTMP + H2O <=> Thymidine + Orthophosphate (R01569, EC 3.1.3.5). Catalysed by 5'/3'-nucleotidase: surE.
* Thymidine <=> Thymine + 2-Deoxy-D-ribose 1-phosphate. Thymidine + Orthophosphate <=> Thymine + 2-Deoxy-D-ribose 1-phosphate (R01570, EC 2.4.2.4). Catalysed by thymidine phosphorylase: deoA.
* dTTP => dTMP. dTTP + H2O <=> dTMP + Diphosphate (R11323, EC 3.6.1.9). Catalysed by nucleoside triphosphate diphosphatase: mazG (V8V93_09895).
* UTP => UMP. UTP + H2O <=> UMP + Diphosphate (R00662, EC 3.6.1.9). Catalysed by nucleoside triphosphate diphosphatase: mazG.
* CTP => CMP. CTP + H2O <=> CMP + Diphosphate (R00515, EC 3.6.1.9). Catalysed by nucleoside triphosphate diphosphatase: mazG.
* CMP => Cytidine. CMP + H2O <=> Cytidine + Orthophosphate (R00511, EC 3.1.3.5). Catalysed by 5'/3'-nucleotidase: surE.
* CMP <=> CDP. ATP + CMP <=> ADP + CDP (R00512, EC 2.7.4.25). Catalysed by CMP/dCMP kinase: cmk (V8V93_01030).
* dCDP <=> dCTP. ATP + dCDP <=> ADP + dCTP (R02326, EC 2.7.4.6). Catalysed by nucleoside-diphosphate kinase: ndk.
* dCMP => Deoxycytidine. dCMP + H2O <=> Deoxycytidine + Orthophosphate (R01664, EC 3.1.3.5). Catalysed by 5'/3'-nucleotidase: surE.
* dCMP <=> dCDP. ATP + dCMP <=> ADP + dCDP (R01665, EC 2.7.4.25). Catalysed by CMP/dCMP kinase: cmk.
* 2'-Deoxy-5-hydroxymethylcytidine-5'-diphosphate => 2'-Deoxy-5-hydroxymethylcytidine-5'-triphosphate. 2'-Deoxy-5-hydroxymethylcytidine-5'-diphosphate + ATP <=> 2'-Deoxy-5-hydroxymethylcytidine-5'-triphosphate + ADP (R00139, EC 2.7.4.6). Catalysed by nucleoside-diphosphate kinase: ndk.
* 3'-UMP => Uridine. 3'-UMP + H2O <=> Uridine + Orthophosphate (R01877, EC 3.1.3.6). Catalysed by 5'/3'-nucleotidase: surE.
* 3'-CMP => Cytidine. 3'-CMP + H2O <=> Cytidine + Orthophosphate (R02370, EC 3.1.3.6). Catalysed by 5'/3'-nucleotidase: surE.

Modules complete in this genome:
* Pyrimidine ribonucleotide biosynthesis, UMP => UDP/UTP,CDP/CTP (M00052)
